Pyridoxal 5'-phosphate salvage in Loktanella atrilutea

Class: Cofactor metabolism. Proteins placed by automatic annotation (unreviewed entries).

Sub-pathway: pyridoxal 5'-phosphate from pyridoxine 5'-phosphate
Step 1 of 1: pyridoxal 5'-phosphate synthase (EC 1.4.3.5). Genes: pdxH (SAMN05444339_101314, A0A1M4TB26)
  pyridoxine 5'-phosphate + O2 = pyridoxal 5'-phosphate + H2O2 [RHEA:15149]
  pyridoxamine 5'-phosphate + O2 + H2O = pyridoxal 5'-phosphate + H2O2 + NH4(+) [RHEA:15817]
